Butanoate metabolism in Caballeronia terrestris

Class: Lipid metabolism. Proteins placed by automatic annotation (unreviewed entries).

Member: hydroxybutyrate-dimer hydrolase (EC 3.1.1.22). Genes: AWB67_00405 (A0A158F939)
  (3R)-hydroxybutanoate dimer + H2O = 2 (R)-3-hydroxybutanoate + H(+) [RHEA:10172]
